Organism: Synechocystis sp. PCC 6803

Inferred computationally, by protein orthology, from the curated rice pathway; names of forms and residue numbers follow that pathway's proteins.

Steps:

1. Conversion of L-Val to KIV
Reaction: 2OG + L-Val → KIV + L-Glu
Compartment: mitochondrial matrix
Catalyst: ilvE, branched-chain-amino-acid:2-oxoglutarate transaminase activity (EC 2.6.1.42)
Where:
  2OG = 2-oxoglutarate(2-)
  L-Val = L-valine zwitterion
  KIV = 3-methyl-2-oxobutanoate
  L-Glu = L-glutamate(1-)

Participating genes (1): ilvE

Pathway: Valine degradation
Plant Reactome R-SPC-1119479; GO: L-valine catabolic process (GO:0006574)

Part of: Amino acid catabolism